L-cysteine biosynthesis in Asanoa ishikariensis

Class: Amino-acid biosynthesis. Proteins placed by automatic annotation (unreviewed entries).

Sub-pathway: L-cysteine from L-homocysteine and L-serine
Step 1 of 2: cystathionine beta-synthase (EC 4.2.1.22). Genes: SAMN05421684_1279 (A0A1H3MAB5)
  L-homocysteine + L-serine = L,L-cystathionine + H2O [RHEA:10112]
